Heme O biosynthesis in Anaplasma centrale str. Israel

Class: Porphyrin-containing compound metabolism. Proteins placed by automatic annotation (unreviewed entries).

Sub-pathway: heme O from protoheme
Step 1 of 1: heme o synthase (EC 2.5.1.141). Genes: ctaB (ACIS_00343, D1ATW4)
  heme b + (2E,6E)-farnesyl diphosphate + H2O = Fe(II)-heme o + diphosphate [RHEA:28070]
